Carbohydrates and related molecules in Planomicrobium flavidum S5 TSA 19
Subsystem of EMBL GEMs Planomicrobium flavidum S5 TSA 19, a genome-scale metabolic model of Planomicrobium flavidum S5 TSA 19. It holds 11 reactions and 11 genes.
The model file names no subsystems; reactions are grouped by the subsystem or pathway that their identifiers have in BiGG, VMH, KEGG or MetaCyc, so a group may be only a fragment of its pathway.

reaction | equation | compartment | EC | gene rule | PMID
Aldehyde dehydrogenase  propanal  NAD | H2O + NAD+ + Propanal → 2 H+ + NADH + Propionate (n-C3:0) | cytosol | - | WP_088006180.1 or WP_088007091.1 | -
Aldehyde dehydrogenase  aminoacetaldehyde  NAD | H2O + NAD+ + Aminoacetaldehyde → Glycine + H+ + NADH | cytosol | - | WP_088006180.1 or WP_088007091.1 | -
Aldehyde dehydrogenase  hexanal  NAD | H2O + NAD+ + Hexanal → 2 H+ + Hexanoate (n-C6:0) + NADH | cytosol | 1.2.1.3, 1.2.1.36, 1.2.1.48 | WP_088006180.1 or WP_088007091.1 | -
Arabinose reductase | L-Arabinose + H+ + NADPH ⇌ NADP+ + L Arabinitol | cytosol | 1.1.1.2, 1.1.1.21 | WP_088006710.1 or WP_088007753.1 | -
FORAMD | H2O + Formamide → Formate + Ammonium | cytosol | 3.5.1.49 | - | -
Glucarate dehydratase | D-Glucarate → H2O + 5 Dehydro 4 deoxy D glucarate | cytosol | 4.2.1.40 | WP_088006848.1 | -
5 dehydro 4 deoxyglucarate aldolase | 5 Dehydro 4 deoxy D glucarate → Pyruvate + 2 Hydroxy 3 oxopropanoate | cytosol | 4.1.2.20 | - | -
2 hydroxy 3 oxopropionate reductase  NAD | (R)-Glycerate + NAD+ ⇌ H+ + NADH + 2 Hydroxy 3 oxopropanoate | cytosol | 1.1.1, 1.1.1.60 | WP_088005845.1 | -
B phosphoglucomutase | Beta D glucose 6 phosphate ⇌ Beta D Glucose 1 phosphate | cytosol | 5.4.2.6 | WP_088008107.1 | -
Succinate dehydrogenase | FADH2 [cytosol] + 2 H+ [extracellular space] + Menaquinone 7 [cytosol] → FAD [cytosol] + 2 H+ [cytosol] + Menaquinol 7 [cytosol] | several | - | WP_088006586.1 and WP_088006587.1 and WP_088006588.1 | -
Tartrate decarboxylase | H+ + L-tartrate → CO2 + (R)-Glycerate | cytosol | 4.1.1.73 | WP_088007089.1 | -

Genes: WP_088006180.1, WP_088007091.1, WP_088006710.1, WP_088007753.1, WP_088006848.1, WP_088005845.1, WP_088008107.1, WP_088006586.1, WP_088006587.1, WP_088006588.1, WP_088007089.1